A KEGG organism pathway
Organism: Paramisgurnus dabryanus (large-scale loach) (Eukaryotes > Animals > Fishes > Cypriniformes)
Derived from the reference map by orthology, which does not show that the pathway is active here.

Reaction sequence 1 (genes listed for only part of it)
(1) UDP-glucose <=> UDP-glucuronate. UDP-glucose + H2O + 2 NAD+ <=> UDP-glucuronate + 2 NADH + 2 H+ (R00286, EC 1.1.1.22). Catalysed by UDPglucose 6-dehydrogenase: ugdh (135736004).
(2) UDP-glucuronate <=> beta-D-Glucuronoside. UDP-glucuronate + ROH <=> UDP + beta-D-Glucuronoside (R01383, EC 2.4.1.17). Catalysed by glucuronosyltransferase: 135731064, 135731070, 135732705, 135732706, ugt5f1 (135739842), 135774161, 135781482, ugt5a5 (135781484).
(3) beta-D-Glucuronoside => D-Glucuronate. H2O + beta-D-Glucuronoside <=> D-Glucuronate + Alcohol (R01478, EC 3.2.1.31). Catalysed by beta-glucuronidase: gusb (135732786); klotho: kl (135741462).
(4) D-Glucuronate <=> L-Gulonate. L-Gulonate + NADP+ <=> D-Glucuronate + NADPH + H+ (R01481, EC 1.1.1.2). Catalysed by alcohol dehydrogenase (NADP+): akr1a1b (135746184), akr1a1a (135748630).
(5) L-Gulonate <=> 3-Dehydro-L-gulonate. L-Gulonate + NAD+ <=> 3-Dehydro-L-gulonate + NADH + H+ (R02640, EC 1.1.1.45). Catalysed by L-gulonate 3-dehydrogenase: cryl1 (135731018).
(6) 3-Dehydro-L-gulonate <=> L-Xylulose. Reaction R01905. No gene is listed for this step.
(7) L-Xylulose <=> Xylitol. Xylitol + NADP+ <=> L-Xylulose + NADPH + H+ (R01904, EC 1.1.1.10). Catalysed by L-xylulose reductase: dcxr (135734604).
(8) Xylitol <=> D-Xylulose. Xylitol + NAD+ <=> D-Xylulose + NADH + H+ (R01896, EC 1.1.1.14). Catalysed by L-iditol 2-dehydrogenase: sord (135749135).
(9) D-Xylulose <=> D-Xylulose 5-phosphate. ATP + D-Xylulose <=> ADP + D-Xylulose 5-phosphate (R01639, EC 2.7.1.17). Catalysed by xylulokinase: xylb (135740518).

Further reactions
D-Glucose 1-phosphate => UDP-glucose. UTP + D-Glucose 1-phosphate <=> Diphosphate + UDP-glucose (R00289, EC 2.7.7.9). Catalysed by UTP--glucose-1-phosphate uridylyltransferase: ugp2b (135737395), ugp2a (135785787).
D-Glucuronate <=> D-Glucuronate 1-phosphate. ATP + D-Glucuronate <=> ADP + D-Glucuronate 1-phosphate (R01476, EC 2.7.1.43). Catalysed by glucuronokinase: gkup (135771148).
Xylitol <=> D-Xylose. Xylitol + NADP+ <=> D-Xylose + NADPH + H+ (R01431, EC 1.1.1.21). Catalysed by aldehyde reductase: akr1b1.2 (135779111).
D-Xylose => D-Xylonolactone. D-Xylose + NADP+ <=> D-Xylonolactone + NADPH + H+ (R01430, EC 1.1.1.179). Catalysed by dihydrodiol dehydrogenase / D-xylose 1-dehydrogenase (NADP): dhdh.2 (135739843).
D-Ribulose 5-phosphate <=> D-Xylulose 5-phosphate (R01529, EC 5.1.3.1). Catalysed by ribulose-phosphate 3-epimerase: rpe (135733196).
D-Ribulose <=> D-Ribulose 5-phosphate. ATP + D-Ribulose <=> ADP + D-Ribulose 5-phosphate (R01526, EC 2.7.1.47). Catalysed by D-ribulokinase: fggy (135758109).
L-Arabitol <=> L-Arabinose. L-Arabitol + NAD+ <=> L-Arabinose + NADH + H+ (R01758, EC 1.1.1.21). Catalysed by aldehyde reductase: akr1b1.2.
L-Arabitol <=> L-Arabinose. L-Arabitol + NADP+ <=> L-Arabinose + NADPH + H+ (R01759, EC 1.1.1.21). Catalysed by aldehyde reductase: akr1b1.2.
D-Ribitol 5-phosphate <=> CDP-ribitol. CTP + D-Ribitol 5-phosphate <=> Diphosphate + CDP-ribitol (R02921, EC 2.7.7.40). Catalysed by D-ribitol-5-phosphate cytidylyltransferase: crppa (135770864).

The pathway described above: Pentose and glucuronate interconversions - Paramisgurnus dabryanus (large-scale loach)
KEGG pathway pdab00040
Class: Metabolism > Carbohydrate metabolism

Modules complete in this genome
Glucuronate pathway (uronate pathway) (M00014)
